RNA processing > RNA modification > N6-threonylcarbamoylation > KEOPS/EKC threonylcarbamoyl-AMP synthase complex > component CGI121
Glycine max, MapMan bin assignment (PLAZA 5.0)

Identifier: 16.5.2.2.3
Parent bin: RNA processing > RNA modification > N6-threonylcarbamoylation > KEOPS/EKC threonylcarbamoyl-AMP synthase complex

Genes assigned to this bin (2):
- LOC100527714 (EKC/KEOPS complex subunit tprkb-like protein)
- LOC100781927 (EKC/KEOPS complex subunit Tprkb)
